# Col23a1
Organism: Rattus norvegicus (translated from human by orthology)
Identifier: Q810Y4
Protein name: Collagen alpha-1(XXIII) chain

Regulation collected from pathway and interaction resources:
- A0A0G2JSI8 regulates transcription of Col23a1 [HTRIdb; PMID 20610535]
- Egr1 regulates transcription of Col23a1 [JASPAR, PAZAR, DoRothEA confidence C; PMID 20690147]